Metrnl
Organism: Rattus norvegicus (translated from human by orthology)
Identifier: Q5RJL6
Protein name: Meteorin-like protein

Regulation collected from pathway and interaction resources:
- A0A0G2JSI8 regulates transcription of Metrnl [HTRIdb; PMID 20610535]